A KEGG organism pathway
Organism: Micavibrio aeruginosavorus ARL-13 (Prokaryotes > Bacteria > Bdellovibrionota > Micavibrio)
The steps and any description are KEGG's general ones. This genome's genes are matched to them by orthology.

Interactions and regulation (reference wiring, genes placed by orthology)
MICA_2031 [cheA]/MICA_467 [cheA] activates MICA_103 [cheY] group (MICA_103 [cheY], MICA_1176 [cheY], MICA_2029 [cheY], MICA_2033 [cheY], MICA_465 [cheY], MICA_485 [cheY], MICA_712 [cheY], MICA_790 [cheY]) and MICA_2028 [cheB]/MICA_469 [cheB] by phosphorylation.
MICA_2028 [cheB]/MICA_469 [cheB] activates and inhibits MICA_1045 [mcp] group (MICA_1045 [mcp], MICA_1270 [mcp], MICA_1294 [mcp], MICA_2034 [mcp], MICA_2168 [mcp], MICA_2312 [mcp], MICA_463 [mcp]) by demethylation.
MICA_1045 [mcp] group activates the complex of MICA_2030 [cheW]/MICA_468 [cheW] + MICA_2031 [cheA]/MICA_467 [cheA].
MICA_103 [cheY] group acts indirectly on the complex of fliN + fliM + fliG.
The complex of fliN + fliM + fliG acts indirectly on the complex of motA/MICA_763 [motA] + MICA_1709 [motB]/MICA_975 [motB].
MICA_2027 [cheR]/MICA_470 [cheR]/MICA_711 [cheR] activates and inhibits MICA_1045 [mcp] group by methylation.
MICA_2032 [cheZ] inhibits MICA_103 [cheY] group by dephosphorylation.
fliN inhibits MICA_103 [cheY] group by dephosphorylation.

Genes
MICA_1045: HAMP domain protein [K03406]
MICA_1270: sensory box protein [K03406]
MICA_1294: HAMP domain protein [K03406]
MICA_2034: HAMP domain protein [K03406]
MICA_2168: HAMP domain protein [K03406]
MICA_2312: methyl-accepting chemotaxis (MCP) signaling domain protein [K03406]
MICA_463: sensory box protein [K03406]
MICA_2031: histidine kinase-, DNA gyrase B-, and HSP90-like ATPase family protein [K03407; EC 2.7.13.3]
MICA_467: histidine kinase-, DNA gyrase B-, and HSP90-like ATPase family protein [K03407; EC 2.7.13.3]
MICA_2030: cheW-like domain protein [K03408]
MICA_468: cheW-like domain protein [K03408]
MICA_103: response regulator [K03413]
MICA_1176: response regulator [K03413]
MICA_2029: chemotaxis regulator transmitting signal to flagellar motor component [K03413]
MICA_2033: chemotaxis regulator transmitting signal to flagellar motor component [K03413]
MICA_465: response regulator [K03413]
MICA_485: response regulator [K03413]
MICA_712: response regulator [K03413]
MICA_790: response regulator [K03413]
MICA_2032: putative uncharacterized protein [K03414]
MICA_2028: response regulator [K03412; EC 3.1.1.61, 3.5.1.44]
MICA_469: response regulator [K03412; EC 3.1.1.61, 3.5.1.44]
MICA_2027: cheR methyltransferase, SAM binding domain protein [K00575; EC 2.1.1.80]
MICA_470: cheR methyltransferase, all-alpha domain protein [K00575; EC 2.1.1.80]
MICA_711: cheR methyltransferase, SAM binding domain protein [K00575; EC 2.1.1.80]
fliG (MICA_766): flagellar motor switch protein FliG [K02410]
fliM (MICA_1713): flagellar motor switch protein FliM [K02416]
fliN (MICA_764): flagellar motor switch protein FliN [K02417]
MICA_763: motA/TolQ/ExbB proton channel family protein [K02556]
motA (MICA_976): motility protein A [K02556]
MICA_1709: hypothetical protein [K02557]
MICA_975: ompA family protein [K02557]

The pathway described above: Bacterial chemotaxis - Micavibrio aeruginosavorus ARL-13
KEGG pathway mai02030
Class: Cellular Processes > Cell motility
